# Fructose and mannose metabolism - Coprobacter fastidiosus
KEGG pathway cfas00051
Organism: Coprobacter fastidiosus (Prokaryotes > Bacteria > Bacteroidota > Coprobacter)
Derived from the reference map by orthology, which does not show that the pathway is active here.
Class: Metabolism > Carbohydrate metabolism

## GDP-Man biosynthesis, Fru-6P => GDP-Man (module M01000, complete in this genome)
Step 1: D-Fructose 6-phosphate <=> D-Mannose 6-phosphate. D-Mannose 6-phosphate <=> D-Fructose 6-phosphate (R00772, EC 5.3.1.8). Catalysed by mannose-6-phosphate isomerase: Cfast33896_03770.
Step 2: D-Mannose 6-phosphate <=> D-Mannose 1-phosphate (R01818, EC 5.4.2.8). Catalysed by phosphomannomutase: glmM (Cfast33896_07050).
Step 3: D-Mannose 1-phosphate => GDP-mannose. GTP + D-Mannose 1-phosphate <=> Diphosphate + GDP-mannose (R00885, EC 2.7.7.13). Catalysed by mannose-1-phosphate guanylyltransferase: Cfast33896_05540, Cfast33896_16780.

## GDP-L-Fuc biosynthesis, GDP-Man => GDP-L-Fuc (module M01016, complete in this genome)
Step 1: GDP-mannose => GDP-4-dehydro-6-deoxy-D-mannose. GDP-mannose <=> GDP-4-dehydro-6-deoxy-D-mannose + H2O (R00888, EC 4.2.1.47). Catalysed by GDPmannose 4,6-dehydratase: gmd (Cfast33896_05520).
Step 2: GDP-4-dehydro-6-deoxy-D-mannose => GDP-L-fucose. GDP-L-fucose + NADP+ <=> GDP-4-dehydro-6-deoxy-D-mannose + NADPH + H+ (R05692, EC 1.1.1.271). Catalysed by GDP-L-fucose synthase: Cfast33896_05510.

## Further reactions
* D-Fructose => D-Fructose 6-phosphate. ATP + D-Fructose <=> ADP + D-Fructose 6-phosphate (R00760, EC 2.7.1.4). Catalysed by fructokinase: Cfast33896_17230, Cfast33896_20920.
* D-Fructose 6-phosphate => D-Fructose 1,6-bisphosphate. ATP + D-Fructose 6-phosphate <=> ADP + D-Fructose 1,6-bisphosphate (R00756, EC 2.7.1.11). Catalysed by 6-phosphofructokinase 1: pfkA (Cfast33896_13000).
* D-Fructose 1,6-bisphosphate => D-Fructose 6-phosphate. D-Fructose 1,6-bisphosphate + H2O <=> D-Fructose 6-phosphate + Orthophosphate (R00762, EC 3.1.3.11). Catalysed by fructose-1,6-bisphosphatase III: Cfast33896_12280.
* D-Fructose 6-phosphate <=> D-Fructose 1,6-bisphosphate. Diphosphate + D-Fructose 6-phosphate <=> Orthophosphate + D-Fructose 1,6-bisphosphate (R00764, EC 2.7.1.90). Catalysed by diphosphate-dependent phosphofructokinase: Cfast33896_24290.
* D-Fructose 1,6-bisphosphate <=> D-Glyceraldehyde 3-phosphate. D-Fructose 1,6-bisphosphate <=> Glycerone phosphate + D-Glyceraldehyde 3-phosphate (R01068, EC 4.1.2.13). Catalysed by fructose-bisphosphate aldolase, class II: Cfast33896_20570.
* D-Glyceraldehyde 3-phosphate <=> Glycerone phosphate (R01015, EC 5.3.1.1). Catalysed by triosephosphate isomerase (TIM): tpiA (Cfast33896_26240).
* D-Fructose 1-phosphate <=> Glycerone phosphate + D-Glyceraldehyde (R02568, EC 4.1.2.13). Catalysed by fructose-bisphosphate aldolase, class II: Cfast33896_20570.
* alpha-D-Glucose <=> D-Fructose (R00878, EC 5.3.1.5). Catalysed by xylose isomerase: xylA (Cfast33896_07390).
* D-Allose 6-phosphate <=> D-Allulose 6-phosphate (R09030, EC 5.3.1.6). Catalysed by ribose 5-phosphate isomerase B: rpiB (Cfast33896_23940).

## Modules complete in this genome
* GDP-L-Fuc biosynthesis, GDP-Man => GDP-L-Fuc (M01016)
* GDP-Man biosynthesis, Fru-6P => GDP-Man (M01000)
